Erythritol degradation in Jiella pacifica

Class: Carbohydrate metabolism. Proteins placed by automatic annotation (unreviewed entries).

Member: L-erythrulose-1-phosphate isomerase (EC 5.3.1.33). Genes: tpiA (GTK09_14440, A0A6N9T322)
  L-erythrulose 1-phosphate = D-erythrulose 4-phosphate [RHEA:49588]
